Organism: Candidatus Moduliflexus flocculans. Proteins placed by automatic annotation (unreviewed entries).

Member: glycerol-3-phosphate dehydrogenase [NAD(P)(+)] (EC 1.1.1.94); glycerol-3-phosphate dehydrogenase (NAD(+)) (EC 1.1.1.8). Genes: gpsA (U14_02356, A0A0S6VU70)
  sn-glycerol 3-phosphate + NAD(+) = dihydroxyacetone phosphate + NADH + H(+) [RHEA:11092]
  sn-glycerol 3-phosphate + NADP(+) = dihydroxyacetone phosphate + NADPH + H(+) [RHEA:11096]

Pathway: glycerophospholipid metabolism (membrane lipid metabolism) in Candidatus Moduliflexus flocculans.
